Path2Models BMID000000141145: Synthesis and degradation of ketone bodies
Organism: Tetrahymena thermophila (strain SB210)
6 reactions and 10 genes.
The model assigns no subsystems; reactions are grouped by the KEGG pathway of their KEGG reaction, so a group may be only a fragment of its pathway. Arrows are two-way because the pipeline did not curate directions.

1. (R)-3-Hydroxybutanoate:NAD+ oxidoreductase, EC 1.1.1.30
   (R)-3-hydroxybutanoate + NAD(+) <-> H(+) + NADH(2-) + acetoacetate  (intracellular)
   Genes: TTHERM_00039050 or TTHERM_01005260

2. (S)-3-hydroxy-3-methylglutaryl-CoA acetoacetate-lyase (acetyl-CoA-forming), EC 4.1.3.4
   acetoacetate + acetyl-CoA(4-) <-> (3S)-3-hydroxy-3-methylglutaryl-CoA(5-)  (intracellular)
   Genes: TTHERM_00686100

3. acetyl-CoA:acetoacetyl-CoA C-acetyltransferase (thioester-hydrolysing, carboxymethyl-forming), EC 2.3.3.10, 4.1.3.5
   H(+) + CoA + (3S)-3-hydroxy-3-methylglutaryl-CoA(5-) <-> acetoacetyl-CoA(4-) + H2O + acetyl-CoA(4-)  (intracellular)
   Genes: TTHERM_00691190

4. Acetyl-CoA:acetyl-CoA C-acetyltransferase, EC 2.3.1.16, 2.3.1.9
   CoA + acetoacetyl-CoA(4-) <-> 2 acetyl-CoA(4-)  (intracellular)
   Genes: TTHERM_00091590 or TTHERM_00277470 or TTHERM_00926980

5. succinyl-CoA:acetoacetate CoA-transferase, EC 2.8.3.5
   acetoacetate + succinyl-CoA(5-) <-> acetoacetyl-CoA(4-) + succinate(2-)  (intracellular)
   Genes: TTHERM_00147510 or TTHERM_00442180

6. Acetoacetate carboxy-lyase (acetone-forming), EC 4.1.1.4
   H(+) + acetoacetate <-> CO(2) + acetone  (intracellular)
   Genes: TTHERM_00035180

Genes: TTHERM_00091590, TTHERM_00277470, TTHERM_00926980, TTHERM_00691190, TTHERM_00686100, TTHERM_00035180, TTHERM_00039050, TTHERM_01005260, TTHERM_00147510, TTHERM_00442180